# Chromatin organisation > organelle machinery > plastid nucleoid-associated activities > DNA-binding factor (PEND)

Organism: Vanilla planifolia
Source: MapMan bin assignment (PLAZA 5.0)

Genes assigned to this bin (1):
- HPP92_027826

Identifier: 12.6.2.1
Parent bin: Chromatin organisation > organelle machinery > plastid nucleoid-associated activities
